One subsystem of AGORA2 Cardiobacterium hominis 612 ETAR 1001 5485 127101, a genome-scale metabolic model of Cardiobacterium hominis 612 ETAR 1001 5485 127101, version 2.01: 42 reactions and 24 genes.

- AMP + ATP <-> 2 ADP in the cytosol. Adenylate Kinase (EC 2.7.4.3), encoded by ADB55_RS06350. Rhea 12976; KEGG R00127; MetaNetX MNXR95450.
- ATP -> 3,5-cyclic AMP(1-) + Diphosphate in the cytosol. Adenylate Cyclase (EC 4.6.1.1), encoded by ADB55_RS09700 or ADB55_RS09700. Rhea 15392; KEGG R00089; MetaNetX MNXR95444.
- ADPribose + H2O -> AMP + 2 H+ + alpha-D-Ribose 5-phosphate in the cytosol. ADPribose Diphosphatase (EC 3.6.1.13), encoded by ADB55_RS12175 or ADB55_RS02160 or ADB55_RS08245. MetaNetX MNXR95480.
- L-aspartate + GTP + IMP -> N6-(1,2-Dicarboxyethyl)-AMP + GDP + 2 H+ + phosphate in the cytosol. Adenylosuccinate Synthase (EC 6.3.4.4), encoded by ADB55_RS08945. Rhea 15756; KEGG R01135; MetaNetX MNXR95495.
- P(1),P(4)-bis(5-adenosyl) tetraphosphate(4-) + H2O -> 2 ADP + 2 H+ in the cytosol. Ap4A hydrolase (EC 3.6.1.41), encoded by ADB55_RS08370. MetaNetX MNXR734.
- H2O + adenosine 3,5-bismonophosphate(4-) -> AMP + phosphate in the cytosol. 3, 5-Bisphosphate Nucleotidase (EC 3.1.3.7, 3.1.3.97), encoded by ADB55_RS12105. Rhea 10043; KEGG R00188; MetaNetX MNXR96321.
- ATP + CMP <-> ADP + CDP in the cytosol. Cytidylate Kinase (CMP) (EC 2.7.4.14, 2.7.4.25), encoded by ADB55_RS02025. Rhea 11603; KEGG R00512; MetaNetX MNXR97047.
- ATP + CDP <-> ADP + CTP in the cytosol. Nucleoside-Diphosphate Kinase (ATP:CDP) (EC 2.7.4.6), encoded by ADB55_RS07450. Rhea 25240; KEGG R00570; MetaNetX MNXR101936.
- CTP + H2O + H+ -> Ammonium + UTP in the cytosol. dCTP deaminase (EC 3.5.4.13), encoded by ADB55_RS07400. MetaNetX MNXR82167.
- ATP + Ammonium + UTP -> ADP + CTP + 2 H+ + phosphate in the cytosol. CTP Synthase (NH3) (EC 6.3.4.2), encoded by ADB55_RS08435. Rhea 16600; KEGG R00571; MetaNetX MNXR96944.
- CTP + Reduced thioredoxin -> dCTP + H2O + Oxidized thioredoxin in the cytosol. ribonucleoside-triphosphate reductase (CTP) (EC 1.17.4.2), encoded by ADB55_RS00945. KEGG R02022; MetaNetX MNXR104076.
- dCTP + H2O + H+ -> dUTP + Ammonium in the cytosol. dCTP deaminase (EC 3.5.4.13), encoded by ADB55_RS07400. Rhea 22683; KEGG R02325; MetaNetX MNXR97201.
- ATP + dUDP <-> ADP + dUTP in the cytosol. Nucleoside-Diphosphate Kinase (ATP:dUDP) (EC 2.7.4.6), encoded by ADB55_RS07450. Rhea 28585; KEGG R02331; MetaNetX MNXR101938.
- ATP + dCDP <-> ADP + dCTP in the cytosol. Nucleoside-Diphosphate Kinase (ATP:dCDP) (EC 2.7.4.6), encoded by ADB55_RS07450. Rhea 27681; KEGG R02326; MetaNetX MNXR101939.
- ATP + UDP <-> ADP + UTP in the cytosol. Nucleoside-Diphosphate Kinase (ATP:UDP) (EC 2.7.4.6), encoded by ADB55_RS07450. Rhea 25101; KEGG R00156; MetaNetX MNXR101935.
- Reduced thioredoxin + UTP -> dUTP + H2O + Oxidized thioredoxin in the cytosol. ribonucleoside-triphosphate reductase (UTP) (EC 1.17.4.2), encoded by ADB55_RS00945. KEGG R02023; MetaNetX MNXR104079.
- CDP + Reduced thioredoxin -> dCDP + H2O + Oxidized thioredoxin in the cytosol. Ribonucleoside-Diphosphate Reductase (CDP) (EC 1.17.4.1), encoded by ADB55_RS11390 or ADB55_RS11400. KEGG R02024; MetaNetX MNXR104064.
- ATP + dCMP <-> ADP + dCDP in the cytosol. Cytidylate Kinase (dCMP) (EC 2.7.4.13, 2.7.4.14, 2.7.4.25), encoded by ADB55_RS02025. Rhea 25097; KEGG R01665; MetaNetX MNXR97053.
- ATP + dGMP <-> ADP + dGDP in the cytosol. Deoxyguanylate Kinase (dGMP:ATP) (EC 2.7.4.12, 2.7.4.13, 2.7.4.8), encoded by ADB55_RS02950. Rhea 12700; KEGG R02090; MetaNetX MNXR97320.
- ATP + dGDP <-> ADP + dGTP in the cytosol. Nucleoside-Diphosphate Kinase (ATP:dGDP) (EC 2.7.4.6), encoded by ADB55_RS07450. Rhea 27693; KEGG R01857; MetaNetX MNXR96118.
- dGTP + H2O -> Deoxyguanosine + triphosphate(5-) in the cytosol. Nucleoside triphosphate tripolyhydrolase (EC 3.1.5.1), encoded by ADB55_RS01690. MetaNetX MNXR69563.
- AMP + triphosphate(5-) <-> ADP + Diphosphate in the cytosol. adenylate kinase (Inorganic triphosphate) (EC 2.7.4.3), encoded by ADB55_RS06350. MetaNetX MNXR480.
- H2O + IMP + NAD+ -> H+ + NADH + Xanthosine 5-phosphate in the cytosol. IMP Dehydrogenase (EC 1.1.1.205), encoded by ADB55_RS06415. Rhea 11711; KEGG R01130; MetaNetX MNXR100830.
- ATP + L-glutamine + H2O + Xanthosine 5-phosphate -> AMP + L-glutamate + GMP + 2 H+ + Diphosphate in the cytosol. GMP Synthase (EC 6.3.5.2), encoded by ADB55_RS06390. Rhea 11683; KEGG R01231; MetaNetX MNXR100384.
- ATP + GMP <-> ADP + GDP in the cytosol. Guanylate Kinase (GMP:ATP) (EC 2.7.4.8), encoded by ADB55_RS02950. Rhea 20783; KEGG R00332; MetaNetX MNXR100144.
- dATP + GMP <-> dADP + GDP in the cytosol. guanylate kinase (GMPdATP) (EC 2.7.4.8), encoded by ADB55_RS02950. MetaNetX MNXR69139.
- ATP + dADP <-> ADP + dATP in the cytosol. Nucleoside-Diphosphate Kinase (ATP:dADP) (EC 2.7.4.6), encoded by ADB55_RS07450. Rhea 27677; KEGG R01137; MetaNetX MNXR101940.
- ATP + dAMP(2-) <-> ADP + dADP in the cytosol. ATP:AMP Phosphotransferase Ec:2.7.4.11, encoded by ADB55_RS06350. MetaNetX MNXR68634.
- ATP + GDP <-> ADP + GTP in the cytosol. Nucleoside-Diphosphate Kinase (ATP:GDP) (EC 2.7.4.6), encoded by ADB55_RS07450. Rhea 27689; KEGG R00330; MetaNetX MNXR96119.
- H2O + Guanosine 3,5-bis(diphosphate) -> GDP + Diphosphate in the cytosol. guanosine-3,5-bis(diphosphate) 3-diphosphatase (EC 3.1.7.2), encoded by ADB55_RS01085. MetaNetX MNXR69771.
- ADP + Reduced thioredoxin -> dADP + H2O + Oxidized thioredoxin in the cytosol. Ribonucleoside-Diphosphate Reductase (ADP) (EC 1.17.4.1), encoded by ADB55_RS11390 or ADB55_RS11400. KEGG R02017; MetaNetX MNXR104060.
- GDP + Reduced thioredoxin -> dGDP + H2O + Oxidized thioredoxin in the cytosol. Ribonucleoside-Diphosphate Reductase (GDP) (EC 1.17.4.1), encoded by ADB55_RS11390 or ADB55_RS11400. KEGG R02019; MetaNetX MNXR104062.
- Reduced thioredoxin + UDP -> dUDP + H2O + Oxidized thioredoxin in the cytosol. Ribonucleoside-Diphosphate Reductase (UDP) (EC 1.17.4.1), encoded by ADB55_RS11390 or ADB55_RS11400. KEGG R02018; MetaNetX MNXR104066.
- ATP + Reduced thioredoxin -> dATP + H2O + Oxidized thioredoxin in the cytosol. ribonucleoside-triphosphate reductase (ATP) (EC 1.17.4.2), encoded by ADB55_RS00945. KEGG R02014; MetaNetX MNXR104070.
- GTP + Reduced thioredoxin -> dGTP + H2O + Oxidized thioredoxin in the cytosol. ribonucleoside-triphosphate reductase (GTP) (EC 1.17.4.2), encoded by ADB55_RS00945. KEGG R02020; MetaNetX MNXR104073.
- ATP + H+ + sulfate -> 5-adenylyl sulfate(2-) + Diphosphate in the cytosol. Sulfate Adenylyltransferase (EC 2.7.7.4), encoded by ADB55_RS06120 or ADB55_RS06125. KEGG R00529; MetaNetX MNXR104240.
- dUMP + 5,10-Methylenetetrahydrofolate -> 7,8-Dihydrofolate + dTMP in the cytosol. Thymidylate Synthase (EC 2.1.1.45), encoded by ADB55_RS03375. KEGG R02101; MetaNetX MNXR104889.
- ATP + dTMP -> ADP + dTDP in the cytosol. DTMP Kinase (EC 2.7.4.12, 2.7.4.13, 2.7.4.9), encoded by ADB55_RS11520. Rhea 13520; KEGG R02094; MetaNetX MNXR97804.
- ATP + dTDP <-> ADP + dTTP in the cytosol. Nucleoside-Diphosphate Kinase (ATP:dTDP) (EC 2.7.4.6), encoded by ADB55_RS07450. Rhea 27685; KEGG R02093; MetaNetX MNXR101937.
- ATP + UMP <-> ADP + UDP in the cytosol. UMP Kinase (EC 2.7.4.14, 2.7.4.22, 2.7.4.4), no gene assigned. KEGG R00158; MetaNetX MNXR105118.
- Cytidine + ITP(3-) -> CMP + H+ + IDP(3-) in the cytosol. ITPcytidine 5-phosphotransferase (EC 2.7.4.14), encoded by ADB55_RS02025. MetaNetX MNXR73711.
- ATP + IDP(3-) <-> ADP + ITP(3-) in the cytosol. Nucleoside-Diphosphate Kinase (ATP:IDP) (EC 2.7.4.6), encoded by ADB55_RS07450. Rhea 30350; KEGG R00722; MetaNetX MNXR101941.

Genes: ADB55_RS06350, ADB55_RS09700, ADB55_RS12175, ADB55_RS02160, ADB55_RS08245, ADB55_RS08945, ADB55_RS08370, ADB55_RS12105, ADB55_RS08435, ADB55_RS02025, ADB55_RS07400, ADB55_RS02950, ADB55_RS11520, ADB55_RS06390, ADB55_RS06415, ADB55_RS07450, ADB55_RS01690, ADB55_RS01085, ADB55_RS11390, ADB55_RS11400, ADB55_RS00945, ADB55_RS06120, ADB55_RS06125, ADB55_RS03375

Subsystem: Nucleotide interconversion